TRNA-queuosine biosynthesis in Paenibacillus antarcticus

Class: tRNA modification. Proteins placed by automatic annotation (unreviewed entries).

Member: preQ1 synthase (EC 1.7.1.13). Genes: queF (PBAT_00695, A0A168QTQ0)
  7-aminomethyl-7-carbaguanine + 2 NADP(+) = 7-cyano-7-carbaguanine + 2 NADPH + 3 H(+) [RHEA:13409]
Member: tRNA-guanosine(34) preQ1 transglycosylase (EC 2.4.2.29). Genes: tgt (PBAT_22580, A0A168JJI0)
  7-aminomethyl-7-carbaguanine + guanosine(34) in tRNA = 7-aminomethyl-7-carbaguanosine(34) in tRNA + guanine [RHEA:24104]
Member: S-adenosylmethionine:tRNA ribosyltransferase-isomerase (EC 2.4.99.17). Genes: queA (PBAT_22575, A0A168JJG9)
  7-aminomethyl-7-carbaguanosine(34) in tRNA + S-adenosyl-L-methionine = epoxyqueuosine(34) in tRNA + adenine + L-methionine + 2 H(+) [RHEA:32155]
